Organism: Subtercola boreus. Proteins placed by automatic annotation (unreviewed entries).

Sub-pathway: L-homoserine from L-aspartate
Step 1 of 3: aspartate kinase (EC 2.7.2.4). Genes: B7R54_03040 (A0A3E0VEH6)
  L-aspartate + ATP = 4-phospho-L-aspartate + ADP [RHEA:23776]
Step 2 of 3: aspartate-semialdehyde dehydrogenase (EC 1.2.1.11). Genes: asd (B7R54_03045, A0A3E0VFI8)
  L-aspartate 4-semialdehyde + phosphate + NADP(+) = 4-phospho-L-aspartate + NADPH + H(+) [RHEA:24284]
Step 3 of 3: homoserine dehydrogenase (EC 1.1.1.3). Genes: B7R54_10565 (A0A3E0VJH5)
  L-homoserine + NAD(+) = L-aspartate 4-semialdehyde + NADH + H(+) [RHEA:15757]
  L-homoserine + NADP(+) = L-aspartate 4-semialdehyde + NADPH + H(+) [RHEA:15761]

Sub-pathway: O-acetyl-L-homoserine from L-homoserine
Step 1 of 1: homoserine O-acetyltransferase (EC 2.3.1.31). Genes: metXA (B7R54_10695, A0A3E0VI53)
  L-homoserine + acetyl-CoA = O-acetyl-L-homoserine + CoA [RHEA:13701]

Pathway: L-methionine biosynthesis via de novo pathway (amino-acid biosynthesis) in Subtercola boreus.
